# Amino acid metabolism > biosynthesis > aspartate family > aspartate-derived amino acids > lysine

Organism: Acer truncatum
Source: MapMan bin assignment (PLAZA 5.0)

Amino acid metabolism > biosynthesis > aspartate family > aspartate-derived amino acids > lysine > hydroxy-tetrahydrodihydrodipicolinate synthase (3):
- Atru.chr3.3523
- Atru.chr4.3175
- Atru.chr4.3174

Amino acid metabolism > biosynthesis > aspartate family > aspartate-derived amino acids > lysine > hydroxy-tetrahydrodihydrodipicolinate reductase (1):
Atru.chr12.1746

Amino acid metabolism > biosynthesis > aspartate family > aspartate-derived amino acids > lysine > LL-diaminopimelate aminotransferase (2):
Atru.chr13.1286, Atru.chr8.2385

Amino acid metabolism > biosynthesis > aspartate family > aspartate-derived amino acids > lysine > diaminopimelate epimerase (2):
Atru.chr8.1921 Atru.chr5.1411

Amino acid metabolism > biosynthesis > aspartate family > aspartate-derived amino acids > lysine > diaminopimelate decarboxylase (1):
- Atru.chr5.3061

Identifier: 4.1.2.2.3
Parent bin: Amino acid metabolism > biosynthesis > aspartate family > aspartate-derived amino acids
Child terms with annotated genes: Amino acid metabolism > biosynthesis > aspartate family > aspartate-derived amino acids > lysine > hydroxy-tetrahydrodihydrodipicolinate synthase (3); Amino acid metabolism > biosynthesis > aspartate family > aspartate-derived amino acids > lysine > hydroxy-tetrahydrodihydrodipicolinate reductase (1); Amino acid metabolism > biosynthesis > aspartate family > aspartate-derived amino acids > lysine > LL-diaminopimelate aminotransferase (2); Amino acid metabolism > biosynthesis > aspartate family > aspartate-derived amino acids > lysine > diaminopimelate epimerase (2); Amino acid metabolism > biosynthesis > aspartate family > aspartate-derived amino acids > lysine > diaminopimelate decarboxylase (1)
